Activation of pre-replication complex

Organism: Ananas comosus
Source: Plant Reactome R-ACO-9645850

Inferred computationally, by protein orthology, from the curated rice pathway; names of forms and residue numbers follow that pathway's proteins.

Part of: G1/S transition

Steps in order:

Reaction 1: Association of TOPBP1 with CDC45
Inputs: LOC109719231 + Aco003287.1.path1
Outputs: TOPBP1:CDC45
Location: nucleoplasm
Where:
  TOPBP1:CDC45 = complex of LOC109719231, Aco003287.1.path1
Leads to: step 2

Reaction 2: Recruitment of CDC45
Inputs: MCM10:active pre-RC + TOPBP1:CDC45 [nucleoplasm]
Outputs: MCM10:active pre-RC:CDC45:TOPBP1 [nucleoplasm]
Where:
  MCM10:active pre-RC = complex of MCM2-7, origin of replication, LOC109729074, ORC1-6
  MCM2-7 = complex of Aco003691.1.path1, Aco003042.1.path1, Aco021133.1.path1, Aco011552.1.path1, Aco023254.1.path1, LOC109719779
  ORC1-6 = complex of LOC109720884, Aco004017.1.path1, Aco017032.1.path1, LOC109722632, LOC109708515, Aco004143.1.path1
  MCM10:active pre-RC:CDC45:TOPBP1 = complex of TOPBP1:CDC45, MCM10:active pre-RC
Leads to: step 3

Reaction 3: Association of RPA proteins with Pre-RC at origin
Inputs: MCM10:active pre-RC:CDC45:TOPBP1 + RPA-B + RPA-C
Outputs: MCM10:active pre-RC:CDC45:TOPBP1:RPA-BC
Location: nucleoplasm
Where:
  RPA-B = complex of Ghost homologue of RPA1B, Aco009249.1.path1, Homologues of RPA3
  Homologues of RPA3 = any of Aco028454.1.path1, LOC109708802, Aco006355.1.path1
  RPA-C = complex of Homologues of RPA3, Ghost homologue of RPA1C, Ghost homologue of RPA2C
  MCM10:active pre-RC:CDC45:TOPBP1:RPA-BC = complex of MCM10:active pre-RC:CDC45:TOPBP1, RPA-B, RPA-C
Leads to: step 5, step 4

Reaction 4: Binding of DNA polymerase epsilon at origin
Inputs: origin of replication + POLE
Outputs: POLE:origin complex
Location: nucleoplasm
Positive regulators: MCM10:active pre-RC:CDC45:TOPBP1:RPA-BC
Where:
  POLE = complex of Ghost homologue of POLE1, Aco026079.1.path1
  POLE:origin complex = complex of POLE, origin of replication
Leads to: step 5

Reaction 5: Binding of DNA polymerase alpha:primase at origin
Inputs: DNA polymerase alpha:primase + POLE:origin complex
Outputs: DNA polymerase alpha:primase:POLE:origin complex
Location: nucleoplasm
Where:
  DNA polymerase alpha:primase = complex of Aco018220.1.path1, LOC109723369, LOC109722784, Ghost homologue of POLA4
  DNA polymerase alpha:primase:POLE:origin complex = complex of Aco018220.1.path1, LOC109723369, LOC109722784, Ghost homologue of POLA4, 2 Ghost homologue of POLE1, Ghost homologue of POLE2, Aco026079.1.path1, origin of replication
Leads on, in another pathway, to: Synthesis of 6-10 nucelotide RNA primer at origin (in DNA replication Initiation)

Reaction 6: Displacement of CDC6 from pre-replication complex
Inputs: Pre-RC
Outputs: Origin:ORC:MCM2-7 + Aco014102.1.path1
Location: nucleoplasm
Where:
  Pre-RC = complex of 2 MCM2-7, ORC1-6, Aco014102.1.path1
  Origin:ORC:MCM2-7 = complex of 2 MCM2-7, Origin of replication:ORC1-6
  Origin of replication:ORC1-6 = complex of ORC1-6, origin of replication
Follows, from another pathway: Loading of MCM2-7 (in Assembly of pre-replication complex)
Leads to: step 7

Reaction 7: Association of MCM10 with pre-replication complex
Inputs: Origin:ORC:MCM2-7 [nucleoplasm] + LOC109729074 [nucleoplasm]
Outputs: MCM10:active pre-RC

Participating genes (24): Aco003042.1.path1, Aco003287.1.path1, Aco003691.1.path1, Aco004017.1.path1, Aco004143.1.path1, Aco006355.1.path1, Aco009249.1.path1, Aco011552.1.path1, Aco014102.1.path1, Aco017032.1.path1, Aco018220.1.path1, Aco021133.1.path1, Aco023254.1.path1, Aco026079.1.path1, Aco028454.1.path1, LOC109708515, LOC109708802, LOC109719231, LOC109719779, LOC109720884, LOC109722632, LOC109722784, LOC109723369, LOC109729074